Pathway: Other glycan degradation - Pyrgilauda ruficollis (rufous-necked snowfinch)
KEGG pathway pruf00511
Organism: Pyrgilauda ruficollis (rufous-necked snowfinch) (Eukaryotes > Animals > Birds > Passeriformes)
Genes are placed on KEGG's reference pathway by orthology. The organism may not use every step.
Class: Metabolism > Glycan biosynthesis and metabolism

## Genes
  MAN2B2 (121349062): epididymis-specific alpha-mannosidase [K12312; EC 3.2.1.24]
  HEXD (121349227): hexosaminidase D isoform X1 [K14459; EC 3.2.1.52]
  NEU3 (121349698): sialidase-3 isoform X1 [K12357; EC 3.2.1.18]
  FUCA1 (121349972): tissue alpha-L-fucosidase [K01206; EC 3.2.1.51]
  121352145: lysosomal acid glucosylceramidase-like [K01201; EC 3.2.1.45]
  121352162: lysosomal acid glucosylceramidase-like [K01201; EC 3.2.1.45]
  121352163: lysosomal acid glucosylceramidase-like [K01201; EC 3.2.1.45]
  GLB1 (121352994): beta-galactosidase [K12309; EC 3.2.1.23]
  NEU2 (121353595): sialidase-2 [K12357; EC 3.2.1.18]
  HEXA (121354535): beta-hexosaminidase subunit alpha [K12373; EC 3.2.1.52]
  FUCA2 (121354826): LOW QUALITY PROTEIN: plasma alpha-L-fucosidase [K01206; EC 3.2.1.51]
  121355515: non-lysosomal glucosylceramidase-like [K17108; EC 3.2.1.45]
  AGA (121360374): N(4)-(beta-N-acetylglucosaminyl)-L-asparaginase [K01444; EC 3.5.1.26]
  MANBA (121362641): beta-mannosidase [K01192; EC 3.2.1.25]
  ENGASE (121363443): cytosolic endo-beta-N-acetylglucosaminidase [K01227; EC 3.2.1.96]
  HEXB (121363611): beta-hexosaminidase subunit beta [K12373; EC 3.2.1.52]
  MAN2B1 (121363737): LOW QUALITY PROTEIN: lysosomal alpha-mannosidase [K12311; EC 3.2.1.24]
  NEU4 (121364002): sialidase-4 [K12357; EC 3.2.1.18]
  MAN2C1 (121365532): alpha-mannosidase 2C1 [K01191; EC 3.2.1.24]
  121365853: hexosaminidase D-like [K14459; EC 3.2.1.52]

## Related pathways
  N-Glycan biosynthesis; Glycosphingolipid biosynthesis - ganglio series
